L-serine biosynthesis in Lactococcus allomyrinae

Class: Amino-acid biosynthesis. Proteins placed by automatic annotation (unreviewed entries).

Sub-pathway: L-serine from 3-phospho-D-glycerate
Step 1 of 3: phosphoglycerate dehydrogenase (EC 1.1.1.95); 2-oxoglutarate reductase (EC 1.1.1.399). Genes: D7I46_03125 (A0A387BD05)
  (2R)-3-phosphoglycerate + NAD(+) = 3-phosphooxypyruvate + NADH + H(+) [RHEA:12641]
  (R)-2-hydroxyglutarate + NAD(+) = 2-oxoglutarate + NADH + H(+) [RHEA:49612]
Step 2 of 3: phosphoserine transaminase (EC 2.6.1.52). Genes: serC (D7I46_03120, A0A387B8Y2)
  O-phospho-L-serine + 2-oxoglutarate = 3-phosphooxypyruvate + L-glutamate [RHEA:14329]
  4-(phosphooxy)-L-threonine + 2-oxoglutarate = (R)-3-hydroxy-2-oxo-4-phosphooxybutanoate + L-glutamate [RHEA:16573]
